L-glutamate degradation via mesaconate pathway in Proteiniborus ethanoligenes

Class: Amino-acid degradation. Proteins placed by automatic annotation (unreviewed entries).

Sub-pathway: acetate and pyruvate from L-glutamate
Step 1 of 4: methylaspartate mutase (EC 5.4.99.1). Genes: glmE (SAMN05660462_00478, A0A1H3LCI0), glmS (SAMN05660462_00480, A0A1H3LDP5)
  (2S,3S)-3-methyl-L-aspartate = L-glutamate [RHEA:12857]
Step 2 of 4: methylaspartate ammonia-lyase (EC 4.3.1.2). Genes: SAMN05660462_00477 (A0A1H3LC73)
  (2S,3S)-3-methyl-L-aspartate = mesaconate + NH4(+) [RHEA:12829]
